Pyruvate fermentation to lactate in Paenirhizobium daejeonense

Class: Fermentation. Proteins placed by automatic annotation (unreviewed entries).

Sub-pathway: (S)-lactate from pyruvate
Step 1 of 1: L-lactate dehydrogenase (EC 1.1.1.27). Genes: ldh (G6N76_17495, A0A6M1S2H3)
  (S)-lactate + NAD(+) = pyruvate + NADH + H(+) [RHEA:23444]
